Organism: Colletotrichum gloeosporioides. Proteins placed by automatic annotation (unreviewed entries).

Member: nitrite reductase [NAD(P)H] (EC 1.7.1.4); nitrite reductase (NADH) (EC 1.7.1.15). Genes: GCG54_00002615 (A0A8H4CU29)
  NH4(+) + 3 NAD(+) + 2 H2O = nitrite + 3 NADH + 5 H(+) [RHEA:24628]
  NH4(+) + 3 NADP(+) + 2 H2O = nitrite + 3 NADPH + 5 H(+) [RHEA:24632]

Pathway: nitrate reduction (assimilation) (nitrogen metabolism) in Colletotrichum gloeosporioides.
